AGORA2 Eggerthella lenta DSM 11863: Xenobiotics metabolism
Organism: Eggerthella lenta DSM 11863
19 reactions and 16 genes.

- Aldophosphamide + proton + Nicotinamide adenine dinucleotide - reduced <=> Alcophosphamide + Nicotinamide adenine dinucleotide in the cytosol. alcophosphamide:NAD+ oxidoreductase, encoded by Eggerthella_lenta_DSM11863.CDS.3035_CDS or Eggerthella_lenta_DSM11863.CDS.3035.
- Water + Nicotinamide adenine dinucleotide + o-Formylbenzoic acid <=> 2 proton + Nicotinamide adenine dinucleotide - reduced + Phthalate in the cytosol. 2-carboxybenzaldehyde dehydrogenase, encoded by Eggerthella_lenta_DSM11863.CDS.1428 or Eggerthella_lenta_DSM11863.CDS.1428_CDS.
- cis-3-Chloro-2-propene-1-ol + Nicotinamide adenine dinucleotide <=> cis-3-Chloroallyl aldehyde + proton + Nicotinamide adenine dinucleotide - reduced in the cytosol. cis-3-Chloro-2-propene-1-ol:NAD+ oxidoreductase, encoded by Eggerthella_lenta_DSM11863.CDS.3035 or Eggerthella_lenta_DSM11863.CDS.3035_CDS.
- 5-Deoxy-5-fluorocytidine + Water + proton <=> 5-Deoxy-5-fluorouridine + Ammonium in the cytosol. 5-deoxy-5-fluorocytidine aminohydrolase, encoded by Eggerthella_lenta_DSM11863.CDS.2389_CDS or Eggerthella_lenta_DSM11863.CDS.2389.
- formaldehyde + Mycothiol + Nicotinamide adenine dinucleotide <=> proton + Nicotinamide adenine dinucleotide - reduced + S-Formylmycothiol in the cytosol. formaldehyde:NAD+ oxidoreductase (mycothiol-formylating), encoded by Eggerthella_lenta_DSM11863.CDS.1428 or Eggerthella_lenta_DSM11863.CDS.1428_CDS.
- 5-Fluorouracil + proton + 5-Phospho-alpha-D-ribose 1-diphosphate <=> 5-Fluorouridine monophosphate + Diphosphate in the cytosol. 5-fluorouridine monophosphate:diphosphate phospho-alpha-D-ribosyl-transferase, encoded by Eggerthella_lenta_DSM11863.CDS.48 or Eggerthella_lenta_DSM11863.CDS.1040_CDS or Eggerthella_lenta_DSM11863.CDS.48_CDS or Eggerthella_lenta_DSM11863.CDS.1040.
- ATP + Guanidinoethyl methyl phosphate <=> ADP + proton + N-Phosphoguanidinoethyl methyl phosphate in the cytosol. ATP:guanidinoethyyl-methyl-phosphate phosphotransferase, encoded by Eggerthella_lenta_DSM11863.CDS.43 or Eggerthella_lenta_DSM11863.CDS.43_CDS.
- Chloral Hydrate + proton + Nicotinamide adenine dinucleotide - reduced => Trichloroethanol + Water + Nicotinamide adenine dinucleotide in the cytosol. Trichloroethanol:NAD+ Oxidoreductase (EC 1.1.1.1), encoded by Eggerthella_lenta_DSM11863.CDS.3035 or Eggerthella_lenta_DSM11863.CDS.3035_CDS.
- 2-Hydroxy-4-hydroxymethyl-benzaldehyde + Water + Nicotinamide adenine dinucleotide <=> 4-Hydroxymethylsalicylate + 2 proton + Nicotinamide adenine dinucleotide - reduced in the cytosol. 4-Hydroxymethylsalicylaldehyde: NAD+ Oxidoreductase, encoded by Eggerthella_lenta_DSM11863.CDS.1428 or Eggerthella_lenta_DSM11863.CDS.1428_CDS.
- 1-Hydroxy-2-naphthaldehyde + Water + Nicotinamide adenine dinucleotide <=> 1-Hydroxy-2-naphthoate + 2 proton + Nicotinamide adenine dinucleotide - reduced in the cytosol. 1-Hydroxy-2-naphthaldehyde: NAD+ Oxidoreductase, encoded by Eggerthella_lenta_DSM11863.CDS.1428_CDS or Eggerthella_lenta_DSM11863.CDS.1428.
- 4-Hydroxy-5-phenyltetrahydro-1,3-oxazin-2-one + Nicotinamide adenine dinucleotide <=> 5-Phenyl-1,3-oxazinane-2,4-dione + proton + Nicotinamide adenine dinucleotide - reduced in the cytosol. 4-hydroxy-5-phenyltetrahydro-1,3-oxazin-2-one:NAD+ oxidoreductase, encoded by Eggerthella_lenta_DSM11863.CDS.3035_CDS or Eggerthella_lenta_DSM11863.CDS.3035.
- Water + 2-Hydroxy-3-methylbenzaldehyde + Nicotinamide adenine dinucleotide <=> 3-Methylsalicylate + 2 proton + Nicotinamide adenine dinucleotide - reduced in the cytosol. 3-Methylsalicylaldehyde: NAD+ Oxidoreductase, encoded by Eggerthella_lenta_DSM11863.CDS.1428_CDS or Eggerthella_lenta_DSM11863.CDS.1428.
- 1-Naphthaldehyde + Water + Nicotinamide adenine dinucleotide <=> alpha-Naphthoic acid + 2 proton + Nicotinamide adenine dinucleotide - reduced in the cytosol. 1-Naphthaldehyde: NAD+ Oxidoreductase, encoded by Eggerthella_lenta_DSM11863.CDS.1428_CDS or Eggerthella_lenta_DSM11863.CDS.1428.
- 2-Naphthaldehyde + Water + Nicotinamide adenine dinucleotide <=> beta-Naphthoic acid + 2 proton + Nicotinamide adenine dinucleotide - reduced in the cytosol. 2-Naphthaldehyde: NAD+ Oxidoreductase, encoded by Eggerthella_lenta_DSM11863.CDS.1428 or Eggerthella_lenta_DSM11863.CDS.1428_CDS.
- Water + Paraoxon <=> 4-nitrophenolate + Diethylphosphoric acid + proton in the cytosol. Paraoxon Hydrolase, encoded by Eggerthella_lenta_DSM11863.CDS.1119_CDS or Eggerthella_lenta_DSM11863.CDS.1119.
- Water + Parathion <=> 4-nitrophenolate + Diethylthiophosphoric acid + proton in the cytosol. Parathion Hydrolase, encoded by Eggerthella_lenta_DSM11863.CDS.1119_CDS or Eggerthella_lenta_DSM11863.CDS.1119.
- 2-Phenyl-1,3-propanediol monocarbamate + Nicotinamide adenine dinucleotide <=> 3-Carbamoyl-2-phenylpropionaldehyde + proton + Nicotinamide adenine dinucleotide - reduced in the cytosol. 2-phenyl-1,3-propanediol monocarbamate:NAD+ oxidoreductase, encoded by Eggerthella_lenta_DSM11863.CDS.3035_CDS or Eggerthella_lenta_DSM11863.CDS.3035.
- Nicotinamide adenine dinucleotide + trans-3-Chloro-2-propene-1-ol <=> proton + Nicotinamide adenine dinucleotide - reduced + trans-3-Chloroallyl aldehyde in the cytosol. trans-3-Chloro-2-propene-1-ol:NAD+ oxidoreductase, encoded by Eggerthella_lenta_DSM11863.CDS.3035_CDS or Eggerthella_lenta_DSM11863.CDS.3035.
- ATP + Viomycin <=> ADP + proton + O-Phosphoviomycin in the cytosol. ATP:viomycin O-phosphotransferase, encoded by Eggerthella_lenta_DSM11863.CDS.379 or Eggerthella_lenta_DSM11863.CDS.379_CDS.

Genes: Eggerthella_lenta_DSM11863.CDS.3035_CDS, Eggerthella_lenta_DSM11863.CDS.3035, Eggerthella_lenta_DSM11863.CDS.1428, Eggerthella_lenta_DSM11863.CDS.1428_CDS, Eggerthella_lenta_DSM11863.CDS.2389_CDS, Eggerthella_lenta_DSM11863.CDS.2389, Eggerthella_lenta_DSM11863.CDS.48, Eggerthella_lenta_DSM11863.CDS.1040_CDS, Eggerthella_lenta_DSM11863.CDS.48_CDS, Eggerthella_lenta_DSM11863.CDS.1040, Eggerthella_lenta_DSM11863.CDS.43, Eggerthella_lenta_DSM11863.CDS.43_CDS, Eggerthella_lenta_DSM11863.CDS.1119_CDS, Eggerthella_lenta_DSM11863.CDS.1119, Eggerthella_lenta_DSM11863.CDS.379, Eggerthella_lenta_DSM11863.CDS.379_CDS